EMBL GEMs Bacillus kribbensis DSM 17871: Pyruvate metabolism
Organism: Bacillus kribbensis DSM 17871
10 reactions and 11 genes.
The model file names no subsystems; reactions are grouped by the subsystem or pathway that their identifiers have in BiGG, VMH, KEGG or MetaCyc, so a group may be only a fragment of its pathway.

1. Acetate kinase, EC 2.7.2.15
   Acetate + ATP ⇌ Acetyl phosphate + ADP  (cytosol)
   Genes: WP_026693655.1

2. Phosphotransacetylase, EC 2.3.1.8
   Acetyl-CoA + Phosphate ⇌ Acetyl phosphate + CoA  (cytosol)
   Genes: WP_026695948.1

3. Acetyl-CoA synthetase, EC 6.2.1.1
   Acetate + ATP + CoA → Acetyl-CoA + AMP + Diphosphate  (cytosol)
   Genes: WP_026693636.1 or WP_026695770.1

4. Succinyl-CoA:acetate CoA transferase, EC 2.8.3.18
   Acetate + Succinyl-CoA ⇌ Acetyl-CoA + Succinate  (cytosol)
   Genes: WP_026695884.1

5. Aldose reductase (acetol)
   Acetol + H+ + NADPH → (S)-Propane-1,2-diol + NADP+  (cytosol)

6. D-lactate dehydrogenase, EC 1.1.1.28
   D-Lactate + NAD+ ⇌ H+ + NADH + Pyruvate  (cytosol)

7. Pyruvate decarboxylase, EC 4.1.1.1
   H+ + Pyruvate → Acetaldehyde + CO2  (cytosol)
   Genes: WP_026692358.1

8. Alcohol dehydrogenase  reverse rxn  acetaldehyde   ethanol, EC 1.1.1.71
   Acetaldehyde + H+ + NADH → Ethanol + NAD+  (cytosol)
   Genes: WP_026695595.1 or WP_081415888.1

9. Alcohol dehydrogenase (ethanol), EC 1.1.1.71
   Ethanol + NAD+ ⇌ Acetaldehyde + H+ + NADH  (cytosol)
   Genes: WP_026695394.1 or WP_026695595.1 or WP_081415734.1 or WP_081415888.1

10. Oxaloacetate decarboxylase, EC 4.1.1.3
   H+ + Oxaloacetate → CO2 + Pyruvate  (cytosol)
   Genes: WP_026695782.1

Genes: WP_026693655.1, WP_026693636.1, WP_026695770.1, WP_026695595.1, WP_081415888.1, WP_026695394.1, WP_081415734.1, WP_026695782.1, WP_026695948.1, WP_026692358.1, WP_026695884.1